Glutathione metabolism in Pseudoalteromonas piscicida

Class: Sulfur metabolism. Proteins placed by automatic annotation (unreviewed entries).

Member: glutathione gamma-glutamate hydrolase (EC 3.4.19.13); gamma-glutamyltransferase (EC 2.3.2.2). Genes: ggt (CEX98_07735, A0A2A5JSB2)
  glutathione + H2O = L-cysteinylglycine + L-glutamate [RHEA:28807]
  an N-terminal (5-L-glutamyl)-[peptide] + an alpha-amino acid = 5-L-glutamyl amino acid + an N-terminal L-alpha-aminoacyl-[peptide] [RHEA:23904]
  an S-substituted glutathione + H2O = an S-substituted L-cysteinylglycine + L-glutamate [RHEA:59468]
Member: glutathione gamma-glutamate hydrolase (EC 3.4.19.13); gamma-glutamyltransferase (EC 2.3.2.2). Genes: ggt (CEX98_03305, A0A2A5JV03)
  glutathione + H2O = L-cysteinylglycine + L-glutamate [RHEA:28807]
  an S-substituted glutathione + H2O = an S-substituted L-cysteinylglycine + L-glutamate [RHEA:59468]
  an N-terminal (5-L-glutamyl)-[peptide] + an alpha-amino acid = 5-L-glutamyl amino acid + an N-terminal L-alpha-aminoacyl-[peptide] [RHEA:23904]
Member: glutathione gamma-glutamate hydrolase (EC 3.4.19.13); gamma-glutamyltransferase (EC 2.3.2.2). Genes: ggt (CEX98_01525, A0A2A5JVC4)
  an S-substituted glutathione + H2O = an S-substituted L-cysteinylglycine + L-glutamate [RHEA:59468]
  an N-terminal (5-L-glutamyl)-[peptide] + an alpha-amino acid = 5-L-glutamyl amino acid + an N-terminal L-alpha-aminoacyl-[peptide] [RHEA:23904]
  glutathione + H2O = L-cysteinylglycine + L-glutamate [RHEA:28807]
